A KEGG organism pathway
Organism: Phocoena sinus (vaquita) (Eukaryotes > Animals > Mammals > Artiodactyla)
Projected from a reference pathway through KEGG orthologs, so not all of it need apply to this organism.

Genes
- CDK7 (116752105): cyclin-dependent kinase 7 isoform X1 [K02202; EC 2.7.11.22, 2.7.11.23]
- POLE (116739060): DNA polymerase epsilon catalytic subunit A isoform X1 [K02324; EC 2.7.7.7]
- POLE2 (116749881): DNA polymerase epsilon subunit 2 isoform X1 [K02325; EC 2.7.7.7]
- POLE3 (116755615): DNA polymerase epsilon subunit 3 [K02326; EC 2.7.7.7]
- POLD1 (116743746): DNA polymerase delta catalytic subunit [K02327; EC 2.7.7.7]
- POLD2 (116759314): DNA polymerase delta subunit 2 [K02328]
- POLR2A (116745535): DNA-directed RNA polymerase II subunit RPB1 [K03006; EC 2.7.7.6]
- POLR2L (116757494): DNA-directed RNA polymerases I, II, and III subunit RPABC5 [K03007]
- POLR2J (116739739): DNA-directed RNA polymerase II subunit RPB11 [K03008]
- POLR2K (116742367): DNA-directed RNA polymerases I, II, and III subunit RPABC4 [K03009]
- 116753439: DNA-directed RNA polymerases I, II, and III subunit RPABC4 [K03009]
- POLR2B (116754789): DNA-directed RNA polymerase II subunit RPB2 isoform X1 [K03010; EC 2.7.7.6]
- POLR2C (116744677): DNA-directed RNA polymerase II subunit RPB3 [K03011]
- POLR2D (116757065): DNA-directed RNA polymerase II subunit RPB4 [K03012]
- POLR2E (116750626): DNA-directed RNA polymerases I, II, and III subunit RPABC1 [K03013]
- POLR2F (116760252): DNA-directed RNA polymerases I, II, and III subunit RPABC2 [K03014]
- POLR2G (116758762): DNA-directed RNA polymerase II subunit RPB7 [K03015]
- POLR2H (116753614): DNA-directed RNA polymerases I, II, and III subunit RPABC3 [K03016]
- POLR2I (116744637): DNA-directed RNA polymerase II subunit RPB9 [K03017]
- GTF2H1 (116757454): transcription initiation factor TFIIH subunit 1 [K03141]
- 116751848: transcription initiation factor TFIIH subunit 2 [K03142]
- GTF2H3 (116739145): transcription initiation factor TFIIH subunit 3 [K03143]
- GTF2H4 (116762455): transcription initiation factor TFIIH subunit 4 [K03144]
- POLD3 (116758001): DNA polymerase delta subunit 3 [K03504]
- POLD4 (116757787): DNA polymerase delta subunit 4 [K03505]
- 116753950: DNA polymerase epsilon subunit 4-like [K03506; EC 2.7.7.7]
- POLE4 (116764711): DNA polymerase epsilon subunit 4 isoform X1 [K03506; EC 2.7.7.7]
- 116749210: E3 ubiquitin-protein ligase RBX1-like [K03868; EC 2.3.2.32]
- RBX1 (116760644): E3 ubiquitin-protein ligase RBX1 isoform X1 [K03868; EC 2.3.2.32]
- 116754381: LOW QUALITY PROTEIN: proliferating cell nuclear antigen-like [K04802]
- 116756894: LOW QUALITY PROTEIN: proliferating cell nuclear antigen-like [K04802]
- CCNH (116750788): cyclin H [K06634]
- RPA1 (116745760): LOW QUALITY PROTEIN: replication protein A 70 kDa DNA-binding subunit [K07466]
- DDB2 (116757742): DNA damage-binding protein 2 isoform X1 [K10140]
- ERCC8 (116751996): DNA excision repair protein ERCC-8 isoform X1 [K10570]
- CUL4A (116743345): cullin-4A isoform X1 [K10609]
- 116745007: LOW QUALITY PROTEIN: cullin-4B-like [K10609]
- CUL4B (116747852): cullin-4B isoform X1 [K10609]
- DDB1 (116757668): DNA damage-binding protein 1 isoform X1 [K10610]
- 116740733: replication factor A2 [K10739]
- RPA2 (116741880): replication factor A2 [K10739]
- RPA3 (116759187): replication factor A3 [K10740]
- RPA4 (116747434): replication factor A4 [K10741]
- LIG1 (116744275): DNA ligase 1 isoform X1 [K10747; EC 6.5.1.1, 6.5.1.6, 6.5.1.7]
- RFC1 (116754475): replication factor C subunit 1 [K10754]
- RFC2 (116739575): replication factor C subunit 2 [K10755]
- RFC4 (116752941): replication factor C subunit 4 [K10755]
- RFC3 (116743339): LOW QUALITY PROTEIN: replication factor C subunit 3 [K10756]
- RFC5 (116765153): replication factor C subunit 5 [K10756]
- XPC (116762736): xeroderma pigmentosum group C-complementing protein [K10838]
- RAD23A (116751840): UV excision repair protein RAD23 [K10839]
- RAD23B (116755426): UV excision repair protein RAD23 [K10839]
- CETN2 (116748053): centrin-2 isoform X1 [K10840]
- ERCC6 (116741567): DNA excision repair protein ERCC-6 [K10841]
- MNAT1 (116748458): CDK-activating kinase assembly factor MAT1 [K10842]
- 116750997: CDK-activating kinase assembly factor MAT1 [K10842]
- ERCC3 (116756872): general transcription and DNA repair factor IIH helicase subunit XPB isoform X1 [K10843; EC 5.6.2.4]
- ERCC2 (116743589): general transcription and DNA repair factor IIH helicase subunit XPD isoform X1 [K10844; EC 5.6.2.3]
- GTF2H5 (116763206): TFIIH basal transcription factor complex TTD-A subunit [K10845]
- ERCC5 (116742923): DNA excision repair protein ERCC-5 [K10846]
- XPA (116755949): DNA-repair protein complementing XP-A cells [K10847]
- ERCC4 (116740564): DNA excision repair protein ERCC-4 [K10848; EC 3.1.-.-]
- ERCC1 (116743618): DNA excision repair protein ERCC-1 [K10849]
- POLR2M (116748449): DNA-directed RNA polymerase II subunit GRINL1A [K21987]
- UVSSA (116754153): UV-stimulated scaffold protein A [K23720]

The pathway described above: Nucleotide excision repair - Phocoena sinus (vaquita)
KEGG pathway psiu03420
Class: Genetic Information Processing > Replication and repair

Nucleotide excision repair (NER) is a mechanism to recognize and repair bulky DNA damage caused by compounds, environmental carcinogens, and exposure to UV-light. In humans hereditary defects in the NER pathway are linked to at least three diseases: xeroderma pigmentosum (XP), Cockayne syndrome (CS), and trichothiodystrophy (TTD). The repair of damaged DNA involves at least 30 polypeptides within two different sub-pathways of NER known as transcription-coupled repair (TCR-NER) and global genome repair (GGR-NER). TCR refers to the expedited repair of lesions located in the actively transcribed strand of genes by RNA polymerase II (RNAP II). In GGR-NER the first step of damage recognition involves XPC-hHR23B complex together with XPE complex (in prokaryotes, uvrAB complex). The following steps of GGR-NER and TCR-NER are similar.
